# Proteus mirabilis PmBJ023

Carbohydrate-active enzymes of this genome, by CAZy family (locus or protein name [GenBank protein]).
Taxonomy ID: 584
Lineage: cellular organisms; Bacteria; Pseudomonadati; Pseudomonadota; Gammaproteobacteria; Enterobacterales; Morganellaceae; Proteus
Glycoside Hydrolases (GH) in 19 proteins; GlycosylTransferases (GT) in 37 proteins; Polysaccharide Lyases (PL) in 2 proteins; Carbohydrate Esterases (CE) in 3 proteins; Auxiliary Activitys (AA) in 1 proteins; Carbohydrate-Binding Modules (CBM) in 3 proteins

GH3
  I0U43_17270 (NagZ) [QPI98198.1]
GH4
  I0U43_06145 [QPI99462.1]
GH8
  I0U43_06880 [QPI99599.1]
GH23
  I0U43_01845 (MltC) [QPI98640.1]
  I0U43_03465 (SltY) [QPI98950.1]
  I0U43_12055 (MltF) [QPI97219.1]
  I0U43_16890 [QPI98123.1]
GH23+CBM50+CBM50
  I0U43_02395 (MltD) [QPI98741.1]
GH24
  I0U43_15055 [QPI97770.1]
GH32
  I0U43_10695 [QPI96967.1]
GH33
  I0U43_06075 [QPI99448.1]
GH65
  I0U43_02035 [QPI98674.1]
GH73
  I0U43_04720 [QPI99188.1]
  I0U43_13305 (FlgJ) [QPI97440.1]
GH102
  I0U43_10125 (MltA) [QPI96862.1]
GH103
  I0U43_16370 [QPI98023.1]
GH105
  I0U43_10990 [QPI97023.1]
GH154
  I0U43_10925 [QPI97010.1]
GHnc
  I0U43_17310 (MltG) [QPI98206.1]
GT2
  I0U43_07650 [QPI99739.1]
  I0U43_14060 [QPI97585.1]
  I0U43_07645 [QPI99738.1]
  I0U43_06850 (BcsA) [QPI99593.1]
  I0U43_07520 [QPI99713.1]
  I0U43_16805 (ArnC) [QPI98108.1]
  I0U43_07855 [QPI99779.1]
  I0U43_11135 (BcsA) [QPI97052.1]
  I0U43_09420 [QPI96730.1]
GT4
  I0U43_07535 [QPI99716.1]
  I0U43_07710 [QPI99750.1]
  I0U43_07485 [QPI99707.1]
  I0U43_07660 [QPI99741.1]
  I0U43_07495 [QPI99709.1]
  I0U43_07500 [QPI99710.1]
  I0U43_07705 [QPI99749.1]
  I0U43_07530 [QPI99715.1]
GT9
  I0U43_07550 [QPI99719.1]
  I0U43_07560 (RfaF) [QPI99721.1]
  I0U43_07555 (RfaC) [QPI99720.1]
  I0U43_07540 (RfaQ) [QPI99717.1]
GT19
  I0U43_10290 (LpxB) [QPI96895.1]
GT26
  I0U43_08430 (RffM) [QPI99874.1]
GT28
  I0U43_11275 (MurG) [QPI97080.1]
GT30
  I0U43_07525 (WaaA) [QPI99714.1]
GT51
  I0U43_03625 (MtgA) [QPI98981.1]
  I0U43_06490 (MrcA) [QPI99527.1]
  I0U43_12185 (PbpC) [QPI97245.1]
  I0U43_02470 (MrcB) [QPI98756.1]
GT56
  I0U43_08420 [QPI99872.1]
GT83
  I0U43_02095 (ArnT) [QPI98686.1]
  I0U43_16790 (ArnT) [QPI98105.1]
GT119
  I0U43_01285 (MrdB) [QPI98543.1]
  I0U43_11270 (FtsW) [QPI97079.1]
GT120
  I0U43_08425 (WzyE) [QPI99873.1]
GT121
  I0U43_07505 (RfaL) [QPI99711.1]
GTnc
  I0U43_07490 [QPI99708.1]
PL8
  I0U43_10995 [QPI97024.1]
  I0U43_11000 [QPI97025.1]
CE9
  I0U43_01110 (NagA) [QPI98516.1]
  I0U43_10975 (NagA) [QPI97020.1]
CE11
  I0U43_11305 (LpxC) [QPJ00016.1]
AA10
  I0U43_04695 [QPI99183.1]
CBM50
  I0U43_16460 (MepM) [QPI98040.1]
  I0U43_10490 (NlpD) [QPI96929.1]